MapMan bin: Cell division > meiotic recombination > DNA strand exchange > RPA presynaptic filament assembly factor complex > component RPA2
Species: Marchantia polymorpha
Database: MapMan bin assignment (MapMan store resource 538)
Identifier: 13.3.4.4.2
Parent bin: Cell division > meiotic recombination > DNA strand exchange > RPA presynaptic filament assembly factor complex

Genes assigned to this bin (1):
- mapoly0166s0018
